Pyridoxal 5'-phosphate salvage in Sphingobium cloacae

Class: Cofactor metabolism. Proteins placed by automatic annotation (unreviewed entries).

Sub-pathway: pyridoxal 5'-phosphate from pyridoxine 5'-phosphate
Step 1 of 1: pyridoxal 5'-phosphate synthase (EC 1.4.3.5). Genes: pdxH (SCLO_1029970, A0A1E1F6C5)
  pyridoxine 5'-phosphate + O2 = pyridoxal 5'-phosphate + H2O2 [RHEA:15149]
  pyridoxamine 5'-phosphate + O2 + H2O = pyridoxal 5'-phosphate + H2O2 + NH4(+) [RHEA:15817]
